Pathway: Lysine degradation - Scylla paramamosain (green mud crab)
KEGG pathway sprm00310
Organism: Scylla paramamosain (green mud crab) (Eukaryotes > Animals > other Arthropods > Crustaceans)
Projected from a reference pathway through KEGG orthologs, so not all of it need apply to this organism.
Only part of this genome's gene assignments is listed here.
Class: Metabolism > Amino acid metabolism

## Lysine degradation, lysine => saccharopine => acetoacetyl-CoA (module M00032, partly present)
1) L-Lysine => N6-(L-1,3-Dicarboxypropyl)-L-lysine. N6-(L-1,3-Dicarboxypropyl)-L-lysine + NADP+ + H2O <=> L-Lysine + 2-Oxoglutarate + NADPH + H+ (R00716, EC 1.5.1.8). Catalysed by alpha-aminoadipic semialdehyde synthase: LKRSDH (135096589).
2) N6-(L-1,3-Dicarboxypropyl)-L-lysine <=> L-2-Aminoadipate 6-semialdehyde. N6-(L-1,3-Dicarboxypropyl)-L-lysine + NAD+ + H2O <=> L-Glutamate + L-2-Aminoadipate 6-semialdehyde + NADH + H+ (R02313, EC 1.5.1.9). Catalysed by alpha-aminoadipic semialdehyde synthase: LKRSDH.
3) L-2-Aminoadipate 6-semialdehyde => L-2-Aminoadipate. L-2-Aminoadipate 6-semialdehyde + NAD+ + H2O <=> L-2-Aminoadipate + NADH + H+ (R03102, EC 1.2.1.31). Catalysed by aldehyde dehydrogenase family 7 member A1: Aldh7A1 (135102320). Alternatively: L-2-Aminoadipate 6-semialdehyde + NADP+ + H2O <=> L-2-Aminoadipate + NADPH + H+ (R03103, EC 1.2.1.31). Catalysed by aldehyde dehydrogenase family 7 member A1: Aldh7A1.
4) L-2-Aminoadipate <=> 2-Oxoadipate. Reaction R01939.
5) 2-Oxoadipate + Enzyme N6-(lipoyl)lysine => [Dihydrolipoyllysine-residue succinyltransferase] S-glutaryldihydrolipoyllysine. 2-Oxoadipate + Enzyme N6-(lipoyl)lysine <=> [Dihydrolipoyllysine-residue succinyltransferase] S-glutaryldihydrolipoyllysine + CO2 (R01940, EC 1.2.4.-). Catalysed by 2-oxoadipate dehydrogenase E1 component: 135104273. Alternatively: 2-Oxoadipate + Thiamin diphosphate <=> 4-Carboxy-1-hydroxybutyryl-ThPP + CO2 (R13166, EC 1.2.4.-). Catalysed by 2-oxoadipate dehydrogenase E1 component: 135104273. Then: 4-Carboxy-1-hydroxybutyryl-ThPP + Enzyme N6-(lipoyl)lysine <=> [Dihydrolipoyllysine-residue succinyltransferase] S-glutaryldihydrolipoyllysine + Thiamin diphosphate (R13167, EC 1.2.4.-). Catalysed by 2-oxoadipate dehydrogenase E1 component: 135104273.
6) [Dihydrolipoyllysine-residue succinyltransferase] S-glutaryldihydrolipoyllysine => Glutaryl-CoA. Glutaryl-CoA + Enzyme N6-(dihydrolipoyl)lysine <=> CoA + [Dihydrolipoyllysine-residue succinyltransferase] S-glutaryldihydrolipoyllysine (R02571, EC 2.3.1.61). Catalysed by 2-oxoglutarate dehydrogenase E2 component (dihydrolipoamide succinyltransferase): 135106572.
* Alternative to steps 5-6: 2-Oxoadipate => Glutaryl-CoA. 2-Oxoadipate + CoA + NAD+ <=> Glutaryl-CoA + CO2 + NADH + H+ (R01933, EC 1.2.1.-). Catalysed by dihydrolipoyl dehydrogenase: 135107410; 2-oxoglutarate dehydrogenase E2 component (dihydrolipoamide succinyltransferase): 135106572; 2-oxoadipate dehydrogenase E1 component: 135104273.
7) New starting compound: Enzyme N6-(dihydrolipoyl)lysine => Enzyme N6-(lipoyl)lysine. Enzyme N6-(dihydrolipoyl)lysine + NAD+ <=> Enzyme N6-(lipoyl)lysine + NADH + H+ (R07618, EC 1.8.1.4). Catalysed by dihydrolipoyl dehydrogenase: 135107410.
8) From the product of step 6: Glutaryl-CoA => Crotonoyl-CoA. Glutaryl-CoA + Electron-transferring flavoprotein <=> Crotonoyl-CoA + Reduced electron-transferring flavoprotein + CO2 (R02488, EC 1.3.8.6). Catalysed by glutaryl-CoA dehydrogenase: 135104526.
9) Crotonoyl-CoA => (S)-3-Hydroxybutanoyl-CoA. (S)-3-Hydroxybutanoyl-CoA <=> Crotonoyl-CoA + H2O (R03026, EC 4.2.1.17). Catalysed by enoyl-CoA hydratase: Echs1 (135103459); enoyl-CoA hydratase / long-chain 3-hydroxyacyl-CoA dehydrogenase: Mtpalpha (135096295).
10) (S)-3-Hydroxybutanoyl-CoA <=> Acetoacetyl-CoA. (S)-3-Hydroxybutanoyl-CoA + NAD+ <=> Acetoacetyl-CoA + NADH + H+ (R01975, EC 1.1.1.35). Catalysed by 3-hydroxyacyl-CoA dehydrogenase: 135090551.

## Further reactions
* Procollagen 5-hydroxy-L-lysine => 5-(D-Galactosyloxy)-L-lysine-procollagen. UDP-alpha-D-galactose + Procollagen 5-hydroxy-L-lysine <=> UDP + 5-(D-Galactosyloxy)-L-lysine-procollagen (R03380, EC 2.4.1.50). Catalysed by collagen beta-1,O-galactosyltransferase: 135092287.
* L-Hydroxylysine => 5-Phosphooxy-L-lysine. GTP + L-Hydroxylysine <=> GDP + 5-Phosphooxy-L-lysine (R03378, EC 2.7.1.81). Catalysed by hydroxylysine kinase: 135108051.
* Protein lysine => Protein N6-methyl-L-lysine. Protein lysine + S-Adenosyl-L-methionine <=> Protein N6-methyl-L-lysine + S-Adenosyl-L-homocysteine (R03875, EC 2.1.1.354, 2.1.1.356, 2.1.1.359, 2.1.1.360, 2.1.1.361, 2.1.1.367). Catalysed by [histone H3]-lysine9 N-methyltransferase (ecotropic virus integration site 1 protein): 135116235; [histone H3]-lysine4 N-trimethyltransferase ASH1L: ash1 (135111653); [histone H3]-lysine36 N-trimethyltransferase: Set2 (135094463); [histone H3]-lysine79 N-trimethyltransferase: gpp (135095366); [histone H4]-lysine20 N-methyltransferase SETD8: 135116433; [histone H3]-lysine27 N-trimethyltransferase EZH2: E(z) (135102441).
* Protein N6-methyl-L-lysine => Protein N6,N6-dimethyl-L-lysine. S-Adenosyl-L-methionine + Protein N6-methyl-L-lysine <=> S-Adenosyl-L-homocysteine + Protein N6,N6-dimethyl-L-lysine (R04866, EC 2.1.1.354, 2.1.1.356, 2.1.1.359, 2.1.1.360). Catalysed by [histone H3]-lysine4 N-trimethyltransferase ASH1L: ash1; [histone H3]-lysine36 N-trimethyltransferase: Set2; [histone H3]-lysine79 N-trimethyltransferase: gpp; [histone H3]-lysine27 N-trimethyltransferase EZH2: E(z).
* Protein N6,N6-dimethyl-L-lysine => Protein N6,N6,N6-trimethyl-L-lysine. S-Adenosyl-L-methionine + Protein N6,N6-dimethyl-L-lysine <=> S-Adenosyl-L-homocysteine + Protein N6,N6,N6-trimethyl-L-lysine (R04867, EC 2.1.1.354, 2.1.1.356, 2.1.1.359, 2.1.1.360, 2.1.1.366). Catalysed by [histone H3]-lysine4 N-trimethyltransferase ASH1L: ash1; [histone H3]-N6,N6-dimethyl-lysine9 N-methyltransferase: egg (135094394); [histone H3]-lysine36 N-trimethyltransferase: Set2; [histone H3]-lysine79 N-trimethyltransferase: gpp; [histone H3]-lysine27 N-trimethyltransferase EZH2: E(z).
* 4-Trimethylammoniobutanal => 4-Trimethylammoniobutanoate. 4-Trimethylammoniobutanal + NAD+ + H2O <=> 4-Trimethylammoniobutanoate + NADH + H+ (R03283, EC 1.2.1.3, 1.2.1.47). Catalysed by aldehyde dehydrogenase family 9 member A1: 135093019; aldehyde dehydrogenase family 7 member A1: Aldh7A1.
